(R)-pantothenate biosynthesis in Boletus reticuloceps

Class: Cofactor biosynthesis. Proteins placed by automatic annotation (unreviewed entries).

Sub-pathway: (R)-pantoate from 3-methyl-2-oxobutanoate
Step 1 of 2: 3-methyl-2-oxobutanoate hydroxymethyltransferase (EC 2.1.2.11). Genes: JVT61DRAFT_614 (A0A8I2Z007)
  (6R)-5,10-methylene-5,6,7,8-tetrahydrofolate + 3-methyl-2-oxobutanoate + H2O = 2-dehydropantoate + (6S)-5,6,7,8-tetrahydrofolate [RHEA:11824]

Sub-pathway: (R)-pantothenate from (R)-pantoate and beta-alanine
Step 1 of 1: pantoate--beta-alanine ligase (AMP-forming) (EC 6.3.2.1). Genes: JVT61DRAFT_320 (A0A8I2Z1G6)
  (R)-pantoate + beta-alanine + ATP = (R)-pantothenate + AMP + diphosphate + H(+) [RHEA:10912]
